A KEGG organism pathway
Organism: Phasianus colchicus (Ring-necked pheasant) (Eukaryotes > Animals > Birds > Galliformes)
The steps and any description are KEGG's general ones. This genome's genes are matched to them by orthology.

[Reactions]
  D-Glucose => D-Glucose 6-phosphate. ATP + D-Glucose <=> ADP + D-Glucose 6-phosphate (R00299, EC 2.7.1.1, 2.7.1.2). Catalysed by hexokinase: HK2 (116231303), HK3 (116232077), 116235018, HK1 (116235022); glucokinase: GCK (116231330).

Name of this pathway: Neomycin, kanamycin and gentamicin biosynthesis - Phasianus colchicus (Ring-necked pheasant)
KEGG pathway pcoc00524
Class: Metabolism > Biosynthesis of other secondary metabolites
